# Starch and sucrose metabolism - Kluyvera genomosp. 3
KEGG pathway kgn00500
Organism: Kluyvera genomosp. 3 (Prokaryotes > Bacteria > Enterobacteria > Kluyvera)
Genes are placed on KEGG's reference pathway by orthology. The organism may not use every step.
Only part of this genome's gene assignments is listed here.
Class: Metabolism > Carbohydrate metabolism

Glycogen biosynthesis, glucose-1P => glycogen/starch (module M00854, complete in this genome):
(1) D-Glucose 1-phosphate => UDP-glucose. UTP + D-Glucose 1-phosphate <=> Diphosphate + UDP-glucose (R00289, EC 2.7.7.9). Catalysed by UTP--glucose-1-phosphate uridylyltransferase: galF (GY169_08440), galU (GY169_10615).
(2) UDP-glucose => Amylose. Reaction R00292.
(3) From the substrate of step 1: D-Glucose 1-phosphate => ADP-glucose. ATP + D-Glucose 1-phosphate <=> Diphosphate + ADP-glucose (R00948, EC 2.7.7.27). Catalysed by glucose-1-phosphate adenylyltransferase: glgC (GY169_02020).
(4) ADP-glucose => Amylose. ADP-glucose + Amylose <=> ADP + Amylose (R02421, EC 2.4.1.21). Catalysed by starch synthase: glgA (GY169_02025).
(5) Amylose <=> Starch (R02110, EC 2.4.1.18). Catalysed by 1,4-alpha-glucan branching enzyme: glgB (GY169_02010).

Glycogen degradation, glycogen => glucose-6P (module M00855, complete in this genome):
(1) Starch => D-Glucose 1-phosphate. Starch + Orthophosphate <=> Amylose + D-Glucose 1-phosphate (R02111, EC 2.4.1.1). Catalysed by glycogen phosphorylase: glgP (GY169_02030), malP (GY169_02060); 4-alpha-glucanotransferase: malQ (GY169_02065); glycogen debranching enzyme: glgX (GY169_02015).
(2) D-Glucose 1-phosphate <=> D-Glucose 6-phosphate (R08639, EC 5.4.2.2). Catalysed by phosphoglucomutase: pgm (GY169_16845).

Further reactions:
  D-Glucose => D-Glucose 6-phosphate. ATP + D-Glucose <=> ADP + D-Glucose 6-phosphate (R00299, EC 2.7.1.2). Catalysed by glucokinase: glk (GY169_06685).
  D-Glucose 6-phosphate <=> D-Fructose 6-phosphate (R00771, EC 5.3.1.9). Catalysed by glucose-6-phosphate isomerase: pgi (GY169_22045).
  alpha,alpha'-Trehalose 6-phosphate => D-Glucose + D-Glucose 6-phosphate. H2O + alpha,alpha'-Trehalose 6-phosphate <=> D-Glucose + D-Glucose 6-phosphate (R00837, EC 3.2.1.122, 3.2.1.93). Catalysed by trehalose-6-phosphate hydrolase: treC (GY169_20940); maltose-6'-phosphate glucosidase: GY169_00340, GY169_06050.
  alpha,alpha-Trehalose => alpha,alpha'-Trehalose 6-phosphate. alpha,alpha-Trehalose + Protein N(pi)-phospho-L-histidine <=> alpha,alpha'-Trehalose 6-phosphate + Protein histidine (R02780, EC 2.7.1.201). Catalysed by sugar PTS system EIIA component: crr (GY169_06530); trehalose PTS system EIIBC or EIIBCA component: treB (GY169_20935).
  Cellobiose => D-Glucose. Cellobiose + H2O <=> 2 D-Glucose (R00306, EC 3.2.1.21). Catalysed by beta-glucosidase: bglX (GY169_08050), GY169_13525.
  Cellobiose => 6-Phospho-beta-D-glucosyl-(1,4)-D-glucose. Protein N(pi)-phospho-L-histidine + Cellobiose <=> Protein histidine + 6-Phospho-beta-D-glucosyl-(1,4)-D-glucose (R11172, EC 2.7.1.205). Catalysed by cellobiose PTS system EIIA component: GY169_00490, chbA (GY169_00570), chbA (GY169_13975), GY169_16530, GY169_22240; cellobiose PTS system EIIB component: GY169_00380, GY169_00560, GY169_13985, GY169_16535, GY169_19845, GY169_22235; cellobiose PTS system EIIC component: GY169_00390, GY169_00565, GY169_04640, GY169_08165, chbC (GY169_13980), GY169_20350.
  6-Phospho-beta-D-glucosyl-(1,4)-D-glucose => D-Glucose 6-phosphate + D-Glucose. 6-Phospho-beta-D-glucosyl-(1,4)-D-glucose + H2O <=> D-Glucose + D-Glucose 6-phosphate (R00839, EC 3.2.1.86). Catalysed by 6-phospho-beta-glucosidase: GY169_13965, GY169_19850, GY169_21565; 6-phospho-beta-glucosidase: GY169_00385, GY169_00540, bglA (GY169_04270), GY169_04645, GY169_05200, GY169_06240, ascB (GY169_08005), GY169_12480, GY169_16275, GY169_22420.
  Cellodextrin => Cellobiose + D-Glucose. Cellodextrin + (n-2) H2O <=> (n-2) D-Glucose + Cellobiose (R02887, EC 3.2.1.21). Catalysed by beta-glucosidase: bglX, GY169_13525.
  Starch <=> Dextrin + Maltose (R02112, EC 3.2.1.1). Catalysed by alpha-amylase: GY169_01370, amyA (GY169_13100).
  Maltose => D-Glucose. Maltose + H2O <=> 2 D-Glucose (R00028, EC 3.2.1.20). Catalysed by alpha-glucosidase: GY169_16255, malZ (GY169_18210).
  Maltose => Maltose 6'-phosphate. Protein N(pi)-phospho-L-histidine + Maltose <=> Protein histidine + Maltose 6'-phosphate (R04111, EC 2.7.1.208). Catalysed by alpha-glucoside PTS system EIICB component: GY169_00335; sugar PTS system EIIA component: crr; maltose/glucose PTS system EIICB component: GY169_01295, malX (GY169_03290), GY169_06055, GY169_06660, GY169_12410.
  Maltose 6'-phosphate => D-Glucose + D-Glucose 6-phosphate. H2O + Maltose 6'-phosphate <=> D-Glucose + D-Glucose 6-phosphate (R00838, EC 3.2.1.122). Catalysed by maltose-6'-phosphate glucosidase: GY169_00340, GY169_06050.
  Maltose => D-Glucose + Amylose. Amylose + n D-Glucose <=> n Maltose (R05196, EC 2.4.1.25). Catalysed by 4-alpha-glucanotransferase: malQ.
  Maltodextrin => Maltose. Maltodextrin + H2O <=> Maltose (R11262, EC 3.2.1.1). Catalysed by alpha-amylase: GY169_01370, amyA.
  Sucrose => D-Glucose + D-Fructose. Sucrose + H2O <=> D-Fructose + D-Glucose (R00801, EC 3.2.1.20, 3.2.1.26). Catalysed by alpha-glucosidase: GY169_16255, malZ; beta-fructofuranosidase: GY169_19675, GY169_22965.
  D-Fructose => D-Fructose 6-phosphate. ATP + D-Fructose <=> ADP + D-Fructose 6-phosphate (R00760, EC 2.7.1.4). Catalysed by fructokinase: GY169_08795, mak (GY169_18245), GY169_19685, GY169_22960.
  Sucrose => Sucrose 6-phosphate. Sucrose + Protein N(pi)-phospho-L-histidine <=> Sucrose 6-phosphate + Protein histidine (R00811, EC 2.7.1.211). Catalysed by sucrose PTS system EIIBCA or EIIBC component: GY169_03875.
  Sucrose 6-phosphate => D-Fructose + D-Glucose 6-phosphate. Sucrose 6-phosphate + H2O <=> D-Fructose + D-Glucose 6-phosphate (R03921, EC 3.2.1.26). Catalysed by beta-fructofuranosidase: GY169_19675, GY169_22965.
  UDP-glucose => Cellulose. UDP-glucose + Cellulose <=> UDP + Cellulose (R02889, EC 2.4.1.12). Catalysed by cellulose synthase (UDP-forming): bcsA (GY169_01625).
  beta-D-Glucoside => D-Glucose. beta-D-Glucoside + H2O <=> D-Glucose + ROH (R03527, EC 3.2.1.21). Catalysed by beta-glucosidase: bglX, GY169_13525.

Modules complete in this genome:
  Glycogen degradation, glycogen => glucose-6P (M00855)
  Glycogen biosynthesis, glucose-1P => glycogen/starch (M00854)
